MapMan bin: Vesicle trafficking > retrograde trafficking > Coat protein I (COPI) coatomer machinery > coat protein complex > cargo adaptor F-subcomplex > subunit zeta
Species: Chenopodium quinoa
Database: MapMan bin assignment (MapMan store resource 546)
Identifier: 22.2.1.1.4.4
Parent bin: Vesicle trafficking > retrograde trafficking > Coat protein I (COPI) coatomer machinery > coat protein complex > cargo adaptor F-subcomplex

Genes assigned to this bin (2):
- aur62001516-ra
- aur62009852-ra
